5-phospho-alpha-D-ribose 1-diphosphate biosynthesis in Slackia piriformis YIT 12062

Class: Metabolic intermediate biosynthesis. Proteins placed by automatic annotation (unreviewed entries).

Sub-pathway: 5-phospho-alpha-D-ribose 1-diphosphate from D-ribose 5-phosphate (route I)
Step 1 of 1: ribose-phosphate diphosphokinase (EC 2.7.6.1). Genes: prs (HMPREF9451_01409, K0YJU3)
  D-ribose 5-phosphate + ATP = 5-phospho-alpha-D-ribose 1-diphosphate + AMP + H(+) [RHEA:15609]
